L-alanine degradation via dehydrogenase pathway in Marinococcus luteus

Class: Amino-acid degradation. Proteins placed by automatic annotation (unreviewed entries).

Sub-pathway: NH(3) and pyruvate from L-alanine
Step 1 of 1: alanine dehydrogenase (EC 1.4.1.1). Genes: SAMN05421781_2705 (A0A1H2X8B2)
  L-alanine + NAD(+) + H2O = pyruvate + NH4(+) + NADH + H(+) [RHEA:18405]
